Betaine biosynthesis via choline pathway in Aspergillus puulaauensis

Class: Amine and polyamine biosynthesis. Proteins placed by automatic annotation (unreviewed entries).

Sub-pathway: betaine aldehyde from choline (monooxygenase route)
Step 1 of 1: choline monooxygenase (EC 1.14.15.7). Genes: APUU_10232S (A0A7R7X9X6), APUU_10652A (A0A7R7XAP3), APUU_21947S (A0A7R7XHH5), APUU_22078S (A0A7R7XHN7), APUU_31211A (A0A7R7XK91), APUU_70132A (A0A7R7XW71), APUU_71159A (A0A7R8ARQ1)
  choline + 2 reduced [2Fe-2S]-[ferredoxin] + O2 + 2 H(+) = betaine aldehyde hydrate + 2 oxidized [2Fe-2S]-[ferredoxin] + H2O [RHEA:17769]
